Organism: Rhodnius prolixus. Proteins placed by automatic annotation (unreviewed entries).

Member: adrenodoxin-NADP(+) reductase (EC 1.18.1.6). Genes: RPRC003952 (T1HIS9)
  2 reduced [adrenodoxin] + NADP(+) + H(+) = 2 oxidized [adrenodoxin] + NADPH [RHEA:42312]

Pathway: cholesterol metabolism (steroid metabolism) in Rhodnius prolixus.
